Trehalose biosynthesis in Mycolicibacterium tokaiense

Class: Glycan biosynthesis. Proteins placed by automatic annotation (unreviewed entries).

Member: trehalose-phosphatase (EC 3.1.3.12). Genes: otsB (NCTC10821_02603, A0A378TE54)
  alpha,alpha-trehalose 6-phosphate + H2O = alpha,alpha-trehalose + phosphate [RHEA:23420]
Other members. Genes: treZ (NCTC10821_00235, A0A378T7E0)
